# Viral life cycle - HIV-1 - Herbaspirillum rubrisubalbicans
KEGG pathway hrb03250
Organism: Herbaspirillum rubrisubalbicans (Prokaryotes > Bacteria > Betaproteobacteria > Herbaspirillum)
Derived from the reference map by orthology, which does not show that the pathway is active here.
Class: Genetic Information Processing > Information processing in viruses

Genes:
  ppiB1 (Hrubri_1748): peptidyl-prolyl cis-trans isomerase (rotamase) - cyclophilin family protein [K03767; EC 5.2.1.8]
